One subsystem of SRR22360824_bin.21 (ParkinsonLab/Chicken_microbiome), a genome-scale metabolic model of Candidatus Gallimonas gallistercoris: 17 reactions and 9 genes.

1. Ethanol:NAD+ oxidoreductase, EC 1.1.1.1
   NAD + Ethanol <=> H+ + NADH + Acetaldehyde  (cytosol)
   Genes: k141_4209_2548_3504 or k141_57102_8559_7501

2. Glycerol:NAD+ oxidoreductase, EC 1.1.1.21, 1.1.1.139
   NAD + Glycerol <=> H+ + NADH + D-Glyceraldehyde  (cytosol)
   Genes: k141_122065_148_1398 or k141_152106_4913_5878

3. Retinol:NAD+ oxidoreductase, EC 1.1.1.1
   NAD + Retinol <=> H+ + NADH + Retinal  (cytosol)
   Genes: k141_155902_10249_9683

4. Propane-1,3-diol:NAD+ 1-oxidoreductase, EC 1.1.1.1
   H+ + NADH + Propanal <=> NAD + Optal  (cytosol)
   Genes: k141_53281_6599_7687

5. Phenylethylalcohol:NAD+ oxidoreductase, EC 1.1.1.1
   NAD + 2-phenylethanol <=> H+ + NADH + alpha-Tolualdehyde  (cytosol)
   Genes: k141_53281_6599_7687

6. 4-Hydroxyphenylethanol:NAD+ oxidoreductase, EC 1.1.1.1
   NAD + Tyrosol <=> H+ + NADH + 4-Hydroxyphenylacetaldehyde  (cytosol)
   Genes: k141_196407_8288_9055

7. rxn03282, EC 1.1.1.1
   NAD + 5beta-Cholestane-3alpha,7alpha,26-triol <=> H+ + NADH + 3alpha,7alpha-Dihydroxy-5beta-cholestan-26-al  (cytosol)
   Genes: k141_122065_148_1398

8. 3,4-Dihydroxyphenylethyleneglycol:NAD+ oxidoreductase, EC 1.1.1.1
   NAD + 3,4-Dihydroxyphenylethyleneglycol <=> H+ + NADH + 3,4-Dihydroxymandelaldehyde  (cytosol)
   Genes: k141_53281_6599_7687

9. 3-Methylbutanol:NAD(P) oxidoreductase, EC 1.1.1.1
   NAD + Isoamyl alcohol <=> H+ + NADH + 3-Methylbutanal  (cytosol)
   Genes: k141_167470_3948_5057

10. 1-hydroxymethylnaphthalene:NAD+ oxidoreductase, EC 1.1.1.1
   NAD + 1-Naphthalenemethanol <=> H+ + NADH + 1-Naphthaldehyde  (cytosol)
   Genes: k141_122065_148_1398

11. (2-naphthyl)methanol:NAD+ oxidoreductase, EC 1.1.1.1
   NAD + (2-Naphthyl)methanol <=> H+ + NADH + 2-Naphthaldehyde  (cytosol)
   Genes: k141_122065_148_1398

12. Trichloroethanol:NAD+ oxidoreductase, EC 1.1.1.1
   H+ + NADH + Chloral hydrate => H2O + NAD + Trichloroethanol  (cytosol)
   Genes: k141_119254_14713_12800

13. alcophosphamide:NAD+ oxidoreductase, EC 1.1.1.1
   H+ + NADH + Aldophosphamide <=> NAD + Alcophosphamide  (cytosol)
   Genes: k141_122065_148_1398

14. 2-phenyl-1,3-propanediol monocarbamate:NAD+ oxidoreductase, EC 1.1.1.1
   NAD + 2-Phenyl-1,3-propanediol monocarbamate <=> H+ + NADH + 3-Carbamoyl-2-phenylpropionaldehyde  (cytosol)
   Genes: k141_122065_148_1398

15. 4-hydroxy-5-phenyltetrahydro-1,3-oxazin-2-one:NAD+ oxidoreductase, EC 1.1.1.1
   NAD + 4-Hydroxy-5-phenyltetrahydro-1,3-oxazin-2-one <=> H+ + NADH + 5-Phenyl-1,3-oxazinane-2,4-dione  (cytosol)
   Genes: k141_53281_6599_7687

16. trans-3-Chloro-2-propene-1-ol:NAD+ oxidoreductase, EC 1.1.1.1
   NAD + trans-3-Chloro-2-propene-1-ol <=> H+ + NADH + 3-Chloroallyl aldehyde  (cytosol)
   Genes: k141_122065_148_1398

17. cis-3-Chloro-2-propene-1-ol:NAD+ oxidoreductase, EC 1.1.1.1
   NAD + cis-3-Chloro-2-propene-1-ol <=> H+ + NADH + cis-3-Chloroallyl aldehyde  (cytosol)

Subsystem: L-tryptophan degradation V (side chain pathway)